phosphatidylcholine biosynthesis II

Organism: Anacardium occidentale
Source: CashewCyc enzyme list, placed on PMN pathways by enzyme name (computationally predicted pathway/genome database)

Identifier: PWY4FS-2
Pathway class: Phosphatidylcholine Biosynthesis
Evidence in the reference record: experimental
References: PMID 11115895, 16666464, 16666397, 7998981

Summary (from the reference record of this pathway):
Phosphatidylcholine is one of the major constituents of membrane phospholipids (see superpathway of phospholipid biosynthesis II (plants)). The phosphatidylcholine biosynthetic pathways vary among different organisms. There are at least four alternative routes have been reported in plants. Two additional routes were reported in animals[PMID 438165] and bacteria[PMID 10858449]. 1) The Kennedy pathway (phosphatidylcholine biosynthesis I) depends on choline kinase and on the availability of choline. 2) The second pathway (depicted here) depends on three consecutive N-methylation steps that are carried out on phospho-bases, phosphoethanolamine, phospho-N-methylethanolamine, and phospho-N-dimethylethanolamine. 3) The third pathway (phosphatidylcholine biosynthesis III) depends on an initial N-methylation with phospho-base phosphoethanolamine, and followed by two downstream N-methylations on phosphatidyl-bases, phosphatidyl-N-methylethanolamine and phosphatidyl-N-dimethylethanolamine. In plants, phosphatidyl-N-methylethanolamine is believed to be derived from CDP-methylethanolamine, whereas in animals, it is a direct methylation product from phosphatidylethanolamine[PMID 438165]. 4) The forth pathway (phosphatidylcholine biosynthesis IV) depends on two N-methylations with phospho-base phosphoethanolamine and phospho-N-methylethanolamine, followed by a downstream N-methylation on phosphatidyl-base phosphatidyl-N-dimethylethanolamine. Radio tracer experiments with crude cell extracts suggested such a pathway in Lemna and carrot[PMID 16666464], but not in soybean. An Arabidopsis gene (AtNMT1) was isolated through functional complementation of a yeast mutant deficient in phosphatidylcholine. Assay of the AtNMT1 recombinant enzyme indicated that it catalyzes three sequential methylations of phosphoethanolamine to form phosphocholine[PMID 11115895].

Reactions in order:
1. S-adenosyl-L-methionine + O-phosphoethanolamine => H+ + S-adenosyl-L-homocysteine + N-methylethanolamine phosphate (EC 2.1.1.103; 2.1.1.103-RXN)
   enzyme: phosphoethanolamine N-methyltransferase, encoded by Anaoc.1037s0001, Anaoc.0014s1471, Anaoc.0014s1500, Anaoc.0014s0901, Anaoc.0008s0629, Anaoc.0610s0012, Anaoc.0002s1073, Anaoc.0018s0567, Anaoc.0011s0782, Anaoc.0585s0009, Anaoc.0015s0909, Anaoc.0015s0908
2. S-adenosyl-L-methionine + N-methylethanolamine phosphate => H+ + N-dimethylethanolamine phosphate + S-adenosyl-L-homocysteine (EC 2.1.1.103; RXN-5642)
   no enzyme is linked to this step in the database
3. S-adenosyl-L-methionine + N-dimethylethanolamine phosphate => H+ + phosphocholine + S-adenosyl-L-homocysteine (EC 2.1.1.103; RXN-5643)
   no enzyme is linked to this step in the database
4. H+ + phosphocholine + CTP => CDP-choline + diphosphate (EC 2.7.7.15; 2.7.7.15-RXN)
   enzyme: CTP:phosphocholine cytidylyltransferase, encoded by Anaoc.0007s0019, Anaoc.0001s1813, Anaoc.0011s1524
5. a 1,2-diacyl-sn-glycerol + CDP-choline => a phosphatidylcholine + CMP + H+ (EC 2.7.8.2; RXN-5781)
   enzyme: diacylglycerol cholinephosphotransferase, encoded by Anaoc.0003s0547, Anaoc.0002s0665, Anaoc.0004s1291

Genes (18): Anaoc.1037s0001, Anaoc.0014s1471, Anaoc.0014s1500, Anaoc.0014s0901, Anaoc.0008s0629, Anaoc.0610s0012, Anaoc.0002s1073, Anaoc.0018s0567, Anaoc.0011s0782, Anaoc.0585s0009, Anaoc.0015s0909, Anaoc.0015s0908, Anaoc.0007s0019, Anaoc.0001s1813, Anaoc.0011s1524, Anaoc.0003s0547, Anaoc.0002s0665, Anaoc.0004s1291
